A KEGG organism pathway
Organism: Epinephelus fuscoguttatus (brown-marbled grouper) (Eukaryotes > Animals > Fishes > other Teleostei)
Genes are placed on KEGG's reference pathway by orthology. The organism may not use every step.

Interactions and regulation (reference wiring, genes placed by orthology):
* Key: -> activation, -| inhibition, => induced expression, =| repressed expression, --- binding, -+- dissociation, ..> indirect effect, -/- lost interaction, ... state change.
* znf143b --- hcfc1a/hcfc1b
* znf143b is linked to thap11 (relation type not given)
* hcfc1a/hcfc1b => mmachc
* mmab -> Cob(II)alamin (binding/association)
* Cobamide coenzyme -> mmut
* Cobamide coenzyme --- mmaa
* mmaa --- mmut
* tcn2 --- Cyanocobalamin/Methylcobalamin/Cobamide coenzyme
* tcn2 -+- Cyanocobalamin/Methylcobalamin/Cobamide coenzyme
* Hydroxocobalamin/Cyanocobalamin/Methylcobalamin -> mmachc (binding/association)
* Cob(II)alamin --- mmadhca/mmadhcb
* Cob(II)alamin -> mmadhca/mmadhcb (binding/association)
* mmadhca/mmadhcb ... Cob(II)alamin
* [Methionine synthase]-cob(II)alamin -> mtrr (binding/association)

Genes:
* mtr (125880820): methionine synthase [K00548; EC 2.1.1.13]
* mtrr (125881776): methionine synthase reductase [K00597; EC 1.16.1.8]
* mmab (125889874): cob(I)alamin adenosyltransferase [K00798; EC 2.5.1.17]
* mmut (125897068): methylmalonyl-CoA mutase, mitochondrial [K01847; EC 5.4.99.2]
* abcd4 (125896702): ATP-binding cassette, subfamily D (ALD), member 4 [K05678; EC 7.6.2.8]
* mmaa (125883515): GTPase [K07588; EC 3.6.5.-]
* prdx2 (125886430): peroxiredoxin 1 [K13279; EC 1.11.1.24]
* prdx1 (125902077): peroxiredoxin 1 [K13279; EC 1.11.1.24]
* lmbrd1 (125903854): LMBR1 domain-containing protein 1 [K14617]
* mmachc (125895958): cyanocobalamin reductase (cyanide-eliminating) / alkylcobalamin dealkylase [K14618; EC 1.16.1.6, 2.5.1.151]
* tcn2 (125890019): transcobalamin-2 [K14619]
* hcfc1a (125889711): host cell factor 1 [K14966]
* hcfc1b (125891955): host cell factor 1 [K14966]
* znf143b (125887776): zinc finger protein 143/76 [K20828]
* thap11 (125879041): THAP domain-containing protein 11 [K23211]
* mmadhca (125884951): cobalamin trafficking protein CblD [K26006]
* mmadhcb (125900103): cobalamin trafficking protein CblD [K26006]

This pathway is Cobalamin transport and metabolism - Epinephelus fuscoguttatus (brown-marbled grouper).
KEGG pathway efo04980
Class: Organismal Systems > Digestive system
